EMBL GEMs Gayadomonas joobiniege G7: Reactions with no subsystem
Organism: Gayadomonas joobiniege G7
16 reactions and 13 genes.

1. Arsenate reductase (thioredoxin) (ASR2), EC 1.20.4.4
   Arsenate + Reduced thioredoxin => Arsenite + H2O + Oxidized thioredoxin  (cytosol)
   Genes: WP_017446438.1

2. NAD(P)H-flavin oxidoreductase (FLDO), EC 1.5.1.39
   Reduced FMN + NADP+ => FMN + H+ + NADPH  (cytosol)
   Genes: WP_017446439.1

3. Flavodoxin reductase (NADPH) (FLDR), EC 1.19.1.1, 1.19.1.
   H+ + NADPH + Flavodoxin (oxidized) - obsolete => NADP+ + Flavodoxin (reduced) - obsolete  (cytosol)
   Genes: (WP_017444325.1 and WP_017444644.1) or (WP_017444644.1 and WP_017445835.1)

4. Glutaredoxin reductase (GRXR), EC 1.8.4.2
   Glutaredoxin (oxidized) + 2 Reduced glutathione => Glutaredoxin (reduced) + Oxidized glutathione  (cytosol)
   Genes: WP_017443843.1 or WP_017445999.1 or WP_017446379.1

5. SCYSSL (SCYSSL_1)
   2 Reduced glutathione + S-Sulfo-L-cysteine <=> L-Cysteine + Oxidized glutathione + H+ + Sulfite  (cytosol)

6. Biomass reaction (Growth)
   0.000215957 10-Formyltetrahydrofolate + 0.497466 L-Alanine + 0.000215957 S-Adenosyl-L-methionine + 0.286451 L-Arginine + 0.233442 L-Asparagine + 0.233442 L-Aspartate + 52.4155 ATP + 0.00504062 Calcium + 0.00504062 Chloride + 0.000557809 CoA + 9.68419e-05 Co2+ + 0.129292 CTP + 0.000686609 Cu2+ + 0.0886878 L-Cysteine + 0.0253397 DATP + 0.0261638 DCTP + 0.0261638 DGTP + 0.0253397 DTTP + 0.000215957 FAD + 0.00650293 Fe2+ + 0.00756142 Fe3+ + 0.254849 L-Glutamine + 0.254849 L-Glutamate + 0.59329 Glycine + 0.208303 GTP + 47.0666 H2O + 0.0917461 L-Histidine + 0.281354 L-Isoleucine + 0.189029 Potassium + 0.436303 L-Leucine + 0.332324 L-Lysine + 0.148832 L-Methionine + 0.00840103 Magnesium + 0.000215957 5,10-Methylenetetrahydrofolate + 0.000669178 Mn2+ + 9.68419e-05 Menaquinol 8 + 0.00177318 NAD+ + 0.000432883 NADP+ + 0.179414 L-Phenylalanine + 0.214074 L-Proline + 0.000215957 Pyridoxal 5'-phosphate + 0.000215957 Riboflavin + 0.208977 L-Serine + 0.004201 Sulfate + 0.000215957 5,6,7,8-Tetrahydrofolate + 0.000215957 Thiamine diphosphate + 0.245675 L-Threonine + 0.0550478 L-Tryptophan + 0.133541 L-Tyrosine + 0.0968419 Undecaprenyl-diphospho-N-acetylmuramoyl-(N-acetylglucosamine)-L-ala-D-glu-meso-2,6-diaminopimeloyl-D-ala-D-ala + 0.139553 UTP + 0.409798 L-Valine + 0.000330231 Zinc => 52.2462 ADP + 52.2462 H+ + 52.242 Phosphate + 0.749462 Diphosphate  (cytosol)

7. 2-hydroxyhepta-2,4-diene-1,7-dioate isomerase (HHDDI_1)
   2-Hydroxyhepta-2-4-dienedioate <=> 2-Oxohept-3-ene-1,7-dioate  (cytosol)

8. Acetohydroxy acid isomeroreductase (KARA1i), EC 1.1.1.86
   (S)-2-Acetolactate + H+ + NADPH => (R)-2,3-Dihydroxy-3-methylbutanoate + NADP+  (cytosol)
   Genes: WP_017446077.1

9. 3-ketoacyl-CoA thiolase (KAT2), EC 2.3.1.9
   3-Oxohexanoyl-CoA + CoA => Acetyl-CoA + Butanoyl-CoA  (cytosol)
   Genes: WP_017444566.1 or WP_017445551.1

10. 3-ketoacyl-CoA thiolase (KAT3), EC 2.3.1.9
   3-Oxooctanoyl-CoA + CoA => Acetyl-CoA + Hexanoyl-CoA (n-C6:0CoA)  (cytosol)
   Genes: WP_017444566.1 or WP_017445551.1

11. 3-ketoacyl-CoA thiolase (KAT4), EC 2.3.1.9
   3-Oxodecanoyl-CoA + CoA => Acetyl-CoA + Octanoyl-CoA (n-C8:0CoA)  (cytosol)
   Genes: WP_017444566.1 or WP_017445551.1

12. 3-ketoacyl-CoA thiolase (KAT5), EC 2.3.1.9
   3-Oxododecanoyl-CoA + CoA => Acetyl-CoA + Decanoyl-CoA (n-C10:0CoA)  (cytosol)
   Genes: WP_017444566.1 or WP_017445551.1

13. 3-ketoacyl-CoA thiolase (KAT6), EC 2.3.1.9
   3-Oxotetradecanoyl-CoA + CoA => Acetyl-CoA + Dodecanoyl-CoA (n-C12:0CoA)  (cytosol)
   Genes: WP_017444566.1 or WP_017445551.1

14. 3-ketoacyl-CoA thiolase (KAT7), EC 2.3.1.9
   3-Oxohexadecanoyl-CoA + CoA => Acetyl-CoA + Tetradecanoyl-CoA (n-C14:0CoA)  (cytosol)
   Genes: WP_017444566.1 or WP_017445551.1

15. Succinyldiaminopimelate transaminase (SDPTAi), EC 2.6.1.17
   L-Glutamate + N-Succinyl-2-L-amino-6-oxoheptanedioate => 2-Oxoglutarate + N-Succinyl-LL-2,6-diaminoheptanedioate  (cytosol)
   Genes: WP_017444882.1

16. Xylose isomerase (XYLI2i), EC 5.3.1.5
   D-Fructose => D-Glucose  (cytosol)
   Genes: WP_017446990.1

Genes: WP_017446438.1, WP_017446439.1, WP_017444325.1, WP_017444644.1, WP_017445835.1, WP_017443843.1, WP_017445999.1, WP_017446379.1, WP_017446077.1, WP_017444566.1, WP_017445551.1, WP_017444882.1, WP_017446990.1